Arginine and proline metabolism - Ruminococcus torques
KEGG pathway rto00330
Organism: Ruminococcus torques (Prokaryotes > Bacteria > Clostridia > Mediterraneibacter)
Derived from the reference map by orthology, which does not show that the pathway is active here.
Class: Metabolism > Amino acid metabolism

[Proline biosynthesis, glutamate => proline (module M00015, complete in this genome)]
Step 1: L-Glutamate => L-Glutamyl 5-phosphate. ATP + L-Glutamate <=> ADP + L-Glutamyl 5-phosphate (R00239, EC 2.7.2.11). Catalysed by glutamate 5-kinase: RTO_24740.
Step 2: L-Glutamyl 5-phosphate => L-Glutamate 5-semialdehyde. L-Glutamate 5-semialdehyde + Orthophosphate + NADP+ <=> L-Glutamyl 5-phosphate + NADPH + H+ (R03313, EC 1.2.1.41). Catalysed by glutamate-5-semialdehyde dehydrogenase: RTO_08530.
Step 3: L-Glutamate 5-semialdehyde <=> (S)-1-Pyrroline-5-carboxylate. L-Glutamate 5-semialdehyde <=> (S)-1-Pyrroline-5-carboxylate + H2O (R03314). Non-enzymatic.
Step 4: (S)-1-Pyrroline-5-carboxylate <=> L-Proline. L-Proline + NADP+ <=> (S)-1-Pyrroline-5-carboxylate + NADPH + H+ (R01251, EC 1.5.1.2). Catalysed by pyrroline-5-carboxylate reductase: RTO_05600.

[Polyamine biosynthesis, arginine => agmatine => putrescine => spermidine (module M00133, partly present)]
Step 1: L-Arginine => Agmatine. L-Arginine <=> Agmatine + CO2 (R00566, EC 4.1.1.19). Catalysed by arginine decarboxylase: RTO_08390, RTO_23630.
Step 2: Agmatine => Putrescine. Agmatine + H2O <=> Putrescine + Urea (R01157, EC 3.5.3.11). Catalysed by agmatinase: RTO_08370.
Step 3: New starting compound: S-Adenosyl-L-methionine => S-Adenosylmethioninamine. Reaction R00178. No gene is listed for this step.
Step 4: S-Adenosylmethioninamine + Putrescine => Spermidine. S-Adenosylmethioninamine + Putrescine <=> 5'-Methylthioadenosine + Spermidine (R01920, EC 2.5.1.16). Catalysed by spermidine synthase: RTO_08380.

[Further reactions]
  (S)-1-Pyrroline-5-carboxylate <=> L-Proline. L-Proline + NAD+ <=> (S)-1-Pyrroline-5-carboxylate + NADH + H+ (R01248, EC 1.5.1.2). Catalysed by pyrroline-5-carboxylate reductase: RTO_05600.
  Carboxyspermidine => Spermidine. Carboxyspermidine <=> Spermidine + CO2 (R09081, EC 4.1.1.96). Catalysed by carboxynorspermidine decarboxylase: RTO_08350.
  N1-[(S)-3-amino-3-carboxypropyl]agmatine => N1-(3-Aminopropyl)agmatine. N1-[(S)-3-amino-3-carboxypropyl]agmatine <=> N1-(3-Aminopropyl)agmatine + CO2 (R13284, EC 4.1.1.127). Catalysed by carboxyaminopropylagmatine decarboxylase: RTO_08350.
  Creatinine <=> Creatine. Creatinine + H2O <=> Creatine (R01884, EC 3.5.2.10). Catalysed by creatinine amidohydrolase: RTO_03300.
  L-1-Pyrroline-3-hydroxy-5-carboxylate => Hydroxyproline. Hydroxyproline + NAD+ <=> L-1-Pyrroline-3-hydroxy-5-carboxylate + NADH + H+ (R03291, EC 1.5.1.2). Catalysed by pyrroline-5-carboxylate reductase: RTO_05600.
  L-1-Pyrroline-3-hydroxy-5-carboxylate => Hydroxyproline. Hydroxyproline + NADP+ <=> L-1-Pyrroline-3-hydroxy-5-carboxylate + NADPH + H+ (R03293, EC 1.5.1.2). Catalysed by pyrroline-5-carboxylate reductase: RTO_05600.
  L-erythro-4-Hydroxyglutamate => (4R)-4-Hydroxy-2-oxoglutarate. L-erythro-4-Hydroxyglutamate + 2-Oxoglutarate <=> (4R)-4-Hydroxy-2-oxoglutarate + L-Glutamate (R05052, EC 2.6.1.1). Catalysed by aspartate aminotransferase: RTO_17910.
  Carboxynorspermidine => Norspermidine. Carboxynorspermidine <=> Norspermidine + CO2 (R09082, EC 4.1.1.96). Catalysed by carboxynorspermidine decarboxylase: RTO_08350.

[Modules complete in this genome]
  Proline biosynthesis, glutamate => proline (M00015)
